Clusters of the STRING functional association network
Organism: Glycine max

Mixed, incl. Casparian strip membrane protein, and Glycosyl hydrolases family 9, Asp/Glu active sites: A0A0R0FBF9, A0A0R0JST9, CSPLB_SOYBN, CSPLA_SOYBN, GIP1, I1MBQ0_SOYBN, I1MUX7_SOYBN, I1MZ56_SOYBN, I1MZJ4_SOYBN, K7KP63_SOYBN
Mixed, incl. Glycosyl hydrolases family 9, Asp/Glu active sites, and Neprosin activation peptide: A0A0R0FBF9, GIP1, I1MUX7_SOYBN, I1MZ56_SOYBN, K7KP63_SOYBN
Uncharacterized protein At4g29660-like, and Cyclin-dependent protein kinase inhibitor SMR: LOC100809276, I1KYY3_SOYBN, I1LV74_SOYBN, I1M2Z8_SOYBN, K7M9F4_SOYBN
Mixed, incl. Transcription factor IBH1-like, and Protein of unknown function (DUF1517): LOC100805301, C6T189_SOYBN, C6T4J8_SOYBN, C6T642_SOYBN, I1J5W4_SOYBN, I1L1A6_SOYBN, I1L8H4_SOYBN, I1MSP3_SOYBN, I1N9J4_SOYBN, I1NHZ3_SOYBN, K7LWU8_SOYBN
Mixed, incl. Protein of unknown function (DUF1517), and Transcription factor IBH1-like: LOC100805301, C6T189_SOYBN, C6T642_SOYBN, I1L8H4_SOYBN, I1NHZ3_SOYBN
Mixed, incl. Yip1 domain, and Integral component of Golgi membrane: A0A0R0EF98, A0A0R0EFE0, LOC100777404, A0A0R0F4W4, A0A0R0FK88, A0A0R0G6P9, LOC100816431, A0A0R0I509, LOC100780865, A0A0R0KXM8, C6TEE0_SOYBN, C6TH62_SOYBN, C6TKM1_SOYBN, I1J4U1_SOYBN, I1J7H8_SOYBN, I1JI27_SOYBN, I1JI44_SOYBN, I1JLU3_SOYBN, I1JQ07_SOYBN, I1JQ19_SOYBN, I1JRD4_SOYBN, I1JZ21_SOYBN, I1K946_SOYBN, I1KWP1_SOYBN, I1LB26_SOYBN, I1LDG7_SOYBN, I1LMM1_SOYBN, I1LUM8_SOYBN, I1LVR5_SOYBN, I1LWY9_SOYBN, I1M1T8_SOYBN, I1M3L6_SOYBN, I1MP74_SOYBN, I1MYH1_SOYBN, I1N321_SOYBN, I1N6L1_SOYBN, I1NAM3_SOYBN, I1NC02_SOYBN, I1NH20_SOYBN, I1NHA4_SOYBN, K7K345_SOYBN, K7KGJ7_SOYBN, K7KIR4_SOYBN, K7KNV7_SOYBN, K7KUK1_SOYBN, K7LJR0_SOYBN, K7M581_SOYBN, K7MM59_SOYBN, K7MZT3_SOYBN, K7N2J4_SOYBN
Mixed, incl. Yip1 domain, and Yos1-like: A0A0R0EF98, A0A0R0EFE0, LOC100777404, A0A0R0F4W4, A0A0R0FK88, LOC100816431, A0A0R0I509, A0A0R0KXM8, C6TEE0_SOYBN, C6TH62_SOYBN, C6TKM1_SOYBN, I1J4U1_SOYBN, I1J7H8_SOYBN, I1JI27_SOYBN, I1JI44_SOYBN, I1JLU3_SOYBN, I1JQ07_SOYBN, I1JQ19_SOYBN, I1JRD4_SOYBN, I1JZ21_SOYBN, I1K946_SOYBN, I1KWP1_SOYBN, I1LB26_SOYBN, I1LDG7_SOYBN, I1LMM1_SOYBN, I1LVR5_SOYBN, I1LWY9_SOYBN, I1MP74_SOYBN, I1MYH1_SOYBN, I1N321_SOYBN, I1N6L1_SOYBN, I1NAM3_SOYBN, I1NC02_SOYBN, I1NH20_SOYBN, I1NHA4_SOYBN, K7K345_SOYBN, K7KGJ7_SOYBN, K7KIR4_SOYBN, K7KUK1_SOYBN, K7M581_SOYBN, K7MZT3_SOYBN, K7N2J4_SOYBN
Mixed, incl. Yip1 domain, and Yos1-like: A0A0R0EF98, A0A0R0EFE0, LOC100777404, A0A0R0F4W4, A0A0R0FK88, A0A0R0I509, C6TH62_SOYBN, I1J7H8_SOYBN, I1JI27_SOYBN, I1JI44_SOYBN, I1JLU3_SOYBN, I1JQ07_SOYBN, I1JQ19_SOYBN, I1JRD4_SOYBN, I1JZ21_SOYBN, I1K946_SOYBN, I1KWP1_SOYBN, I1LB26_SOYBN, I1LDG7_SOYBN, I1LMM1_SOYBN, I1LVR5_SOYBN, I1LWY9_SOYBN, I1MP74_SOYBN, I1MYH1_SOYBN, I1N321_SOYBN, I1N6L1_SOYBN, I1NAM3_SOYBN, I1NC02_SOYBN, I1NH20_SOYBN, K7K345_SOYBN, K7KGJ7_SOYBN, K7KIR4_SOYBN, K7KUK1_SOYBN, K7M581_SOYBN, K7MZT3_SOYBN, K7N2J4_SOYBN
Mixed, incl. Yip1 domain, and Yif1 family: A0A0R0EF98, A0A0R0EFE0, A0A0R0F4W4, A0A0R0FK88, A0A0R0I509, C6TH62_SOYBN, I1JI27_SOYBN, I1JQ07_SOYBN, I1JQ19_SOYBN, I1JRD4_SOYBN, I1KWP1_SOYBN, I1LB26_SOYBN, I1LDG7_SOYBN, I1LVR5_SOYBN, I1LWY9_SOYBN, I1MP74_SOYBN, I1N6L1_SOYBN, I1NAM3_SOYBN, I1NC02_SOYBN, I1NH20_SOYBN, K7K345_SOYBN, K7KGJ7_SOYBN, K7MZT3_SOYBN, K7N2J4_SOYBN
Yip1 domain, and Eukaryotic protein of unknown function (DUF846): A0A0R0FK88, A0A0R0I509, I1JI27_SOYBN, I1JRD4_SOYBN, I1LB26_SOYBN, I1LDG7_SOYBN, I1LVR5_SOYBN, I1NC02_SOYBN, I1NH20_SOYBN, K7MZT3_SOYBN, K7N2J4_SOYBN
Yip1 domain, and Eukaryotic protein of unknown function (DUF846): A0A0R0FK88, I1JRD4_SOYBN, I1LB26_SOYBN, I1LVR5_SOYBN, I1NC02_SOYBN, K7N2J4_SOYBN
mRNA transport, and Pinin: A0A0R0F5I2, LOC100795032, A0A0R0HCT4, LOC100817413, LOC100799082, A0A0R0J529, A0A0R0JBL2, LOC100796232, A0A0R0K856, LOC100785926, A0A0R0L4P0, A0A0R0L854, A0A0R0LCM0, LOC100781333, C6T2R6_SOYBN, C6T3K0_SOYBN, C6TN06_SOYBN, I1J963_SOYBN, I1JAG0_SOYBN, I1JPH2_SOYBN, I1JTK1_SOYBN, I1JUD5_SOYBN, I1K3A1_SOYBN, I1K5H3_SOYBN, I1K802_SOYBN, I1KJI9_SOYBN, I1KRM9_SOYBN, I1KUJ2_SOYBN, I1KVD4_SOYBN, I1KYS6_SOYBN, I1L171_SOYBN, I1LCG0_SOYBN, I1LK48_SOYBN, I1LMC1_SOYBN, I1LTB2_SOYBN, I1LY15_SOYBN, I1M1W3_SOYBN, I1M4U5_SOYBN, I1M8M9_SOYBN, I1MDR5_SOYBN, I1MEQ6_SOYBN, I1MF63_SOYBN, I1MJU4_SOYBN, I1MQK2_SOYBN, I1MXN6_SOYBN, I1MYV2_SOYBN, I1N056_SOYBN, I1NA37_SOYBN, K7KNK6_SOYBN, K7KQW6_SOYBN, K7L448_SOYBN, K7LEB7_SOYBN, GLYMA_U032400, K7LN78_SOYBN, K7LRU6_SOYBN, K7MFG3_SOYBN, K7MK24_SOYBN, K7ML60_SOYBN, K7MPS9_SOYBN, K7N228_SOYBN
Mixed, incl. Transcription export complex, and Zinc-finger CCCH domain: A0A0R0HCT4, LOC100817413, A0A0R0JBL2, LOC100796232, LOC100785926, A0A0R0L4P0, LOC100781333, I1J963_SOYBN, I1JPH2_SOYBN, I1JTK1_SOYBN, I1JUD5_SOYBN, I1K3A1_SOYBN, I1K5H3_SOYBN, I1K802_SOYBN, I1KRM9_SOYBN, I1KVD4_SOYBN, I1KYS6_SOYBN, I1LK48_SOYBN, I1LMC1_SOYBN, I1LY15_SOYBN, I1M1W3_SOYBN, I1M8M9_SOYBN, I1MEQ6_SOYBN, I1MQK2_SOYBN, I1MXN6_SOYBN, I1N056_SOYBN, I1NA37_SOYBN, K7KNK6_SOYBN, K7LEB7_SOYBN, GLYMA_U032400, K7MFG3_SOYBN, K7MK24_SOYBN, K7ML60_SOYBN, K7N228_SOYBN
Yif1 family, and Protein Yip1/4-like: A0A0R0EF98, A0A0R0EFE0, A0A0R0F4W4, I1JQ07_SOYBN, I1JQ19_SOYBN, I1KWP1_SOYBN, I1LWY9_SOYBN, I1N6L1_SOYBN, I1NAM3_SOYBN, K7K345_SOYBN
Yif1 family, and Protein Yip1/4-like: A0A0R0EFE0, A0A0R0F4W4, I1JQ07_SOYBN, I1JQ19_SOYBN, I1KWP1_SOYBN
Yos1-like, and Keratinocyte-associated protein 2: LOC100777404, I1J7H8_SOYBN, I1JI44_SOYBN, I1JLU3_SOYBN, I1JZ21_SOYBN, I1LMM1_SOYBN, I1MYH1_SOYBN, I1N321_SOYBN, K7KIR4_SOYBN, K7KUK1_SOYBN, K7M581_SOYBN
Yos1-like, and Keratinocyte-associated protein 2: I1JLU3_SOYBN, I1JZ21_SOYBN, I1LMM1_SOYBN, I1MYH1_SOYBN, K7KUK1_SOYBN, K7M581_SOYBN
Transmembrane protein 41A/B, and Transmembrane amino acid transporter protein: LOC100816431, A0A0R0KXM8, C6TEE0_SOYBN, C6TKM1_SOYBN, I1J4U1_SOYBN
Mixed, incl. Transcription export complex, and THO complex subunit 6: A0A0R0HCT4, LOC100817413, A0A0R0JBL2, LOC100796232, LOC100785926, A0A0R0L4P0, LOC100781333, I1J963_SOYBN, I1JPH2_SOYBN, I1JTK1_SOYBN, I1JUD5_SOYBN, I1K5H3_SOYBN, I1K802_SOYBN, I1KVD4_SOYBN, I1KYS6_SOYBN, I1LK48_SOYBN, I1LMC1_SOYBN, I1LY15_SOYBN, I1M1W3_SOYBN, I1M8M9_SOYBN, I1MEQ6_SOYBN, I1MQK2_SOYBN, I1MXN6_SOYBN, I1N056_SOYBN, I1NA37_SOYBN, K7LEB7_SOYBN, GLYMA_U032400, K7MK24_SOYBN, K7N228_SOYBN
Protein of unknown function, DUF573, and MADF domain: A0A0R0G6P9, LOC100780865, I1M3L6_SOYBN, K7KNV7_SOYBN, K7LJR0_SOYBN
EMC complex, and Tail-anchored membrane protein insertion into ER membrane: A0A0R0EHX1, A0A0R0F1E7, LOC100806417, C6SV70_SOYBN, C6SYG0_SOYBN, C6SYQ2_SOYBN, C6SZY0_SOYBN, C6T2Y4_SOYBN, C6T3E5_SOYBN, C6TJ15_SOYBN, C6TKY8_SOYBN, C6TNL6_SOYBN, I1JRL7_SOYBN, I1JUA9_SOYBN, I1JUT9_SOYBN, I1K8S5_SOYBN, I1K9B8_SOYBN, I1KYL4_SOYBN, I1L8Z2_SOYBN, I1M998_SOYBN, I1N407_SOYBN, I1NAA6_SOYBN, I1NC77_SOYBN, I1NDM4_SOYBN, K7L939_SOYBN, K7MKY4_SOYBN, K7MQG6_SOYBN, K7N180_SOYBN
EMC complex: LOC100806417, C6SV70_SOYBN, C6SYG0_SOYBN, C6SZY0_SOYBN, C6T2Y4_SOYBN, C6T3E5_SOYBN, C6TJ15_SOYBN, C6TKY8_SOYBN, I1JRL7_SOYBN, I1JUA9_SOYBN, I1JUT9_SOYBN, I1K8S5_SOYBN, I1K9B8_SOYBN, I1KYL4_SOYBN, I1M998_SOYBN, I1N407_SOYBN, I1NAA6_SOYBN, I1NC77_SOYBN, K7L939_SOYBN, K7MQG6_SOYBN, K7N180_SOYBN
Transcription export complex, and THO complex subunit 6: LOC100817413, A0A0R0JBL2, LOC100785926, A0A0R0L4P0, LOC100781333, I1JTK1_SOYBN, I1K5H3_SOYBN, I1K802_SOYBN, I1KVD4_SOYBN, I1KYS6_SOYBN, I1LY15_SOYBN, I1M1W3_SOYBN, I1M8M9_SOYBN, I1MEQ6_SOYBN, I1MQK2_SOYBN, I1MXN6_SOYBN, I1N056_SOYBN, I1NA37_SOYBN, K7LEB7_SOYBN, GLYMA_U032400, K7MK24_SOYBN, K7N228_SOYBN
EMC complex: C6SV70_SOYBN, C6SYG0_SOYBN, C6SZY0_SOYBN, C6T2Y4_SOYBN, C6TJ15_SOYBN, I1JUT9_SOYBN, I1K8S5_SOYBN, I1KYL4_SOYBN, I1M998_SOYBN, I1NAA6_SOYBN, I1NC77_SOYBN, K7L939_SOYBN
Protein insertion into ER membrane by stop-transfer membrane-anchor sequence: C6SV70_SOYBN, I1JUT9_SOYBN, I1K8S5_SOYBN, I1KYL4_SOYBN, I1M998_SOYBN
EMC complex: C6SYG0_SOYBN, C6SZY0_SOYBN, I1NAA6_SOYBN, I1NC77_SOYBN, K7L939_SOYBN
Transcription export complex, and THO complex subunit 6: LOC100817413, A0A0R0JBL2, A0A0R0L4P0, LOC100781333, I1JTK1_SOYBN, I1K5H3_SOYBN, I1K802_SOYBN, I1KYS6_SOYBN, I1LY15_SOYBN, I1M1W3_SOYBN, I1MEQ6_SOYBN, I1MXN6_SOYBN, I1N056_SOYBN, K7LEB7_SOYBN, K7N228_SOYBN
Protein insertion into ER membrane by stop-transfer membrane-anchor sequence: LOC100806417, I1JRL7_SOYBN, I1JUA9_SOYBN, I1K9B8_SOYBN, K7MQG6_SOYBN
Transcription export complex: LOC100817413, A0A0R0L4P0, LOC100781333, I1K5H3_SOYBN, I1K802_SOYBN, I1KYS6_SOYBN, I1M1W3_SOYBN, I1MEQ6_SOYBN, I1MXN6_SOYBN, I1N056_SOYBN
Transcription export complex: A0A0R0L4P0, I1K5H3_SOYBN, I1MEQ6_SOYBN, I1MXN6_SOYBN, I1N056_SOYBN
Mixed, incl. Transmembrane protein TMEM64, and Nucleotide-sugar transporter: A0A0R0JP17, C6SVY8_SOYBN, C6TLH2_SOYBN, I1KVV7_SOYBN, I1L869_SOYBN, I1LFJ5_SOYBN, I1LHP6_SOYBN, I1M5S0_SOYBN, I1MCI0_SOYBN, I1MFE2_SOYBN, I1MR91_SOYBN, I1MTE2_SOYBN, I1N0R6_SOYBN, I1NJB5_SOYBN, K7K4G2_SOYBN, K7K9V5_SOYBN, K7K9V6_SOYBN, K7L3V0_SOYBN, K7LHS3_SOYBN, K7LQ84_SOYBN, K7LTR2_SOYBN, K7LYR7_SOYBN, K7LZV8_SOYBN
Mixed, incl. Transmembrane protein TMEM64, and Nucleotide-sugar transporter: C6TLH2_SOYBN, I1L869_SOYBN, I1LFJ5_SOYBN, I1M5S0_SOYBN, I1MCI0_SOYBN, I1MFE2_SOYBN, I1MR91_SOYBN, I1N0R6_SOYBN, I1NJB5_SOYBN, K7K9V5_SOYBN, K7K9V6_SOYBN, K7L3V0_SOYBN, K7LHS3_SOYBN, K7LQ84_SOYBN, K7LTR2_SOYBN, K7LYR7_SOYBN, K7LZV8_SOYBN
Mixed, incl. Transmembrane protein TMEM64, and Nucleotide-sugar transporter: C6TLH2_SOYBN, I1L869_SOYBN, I1M5S0_SOYBN, I1MCI0_SOYBN, I1MFE2_SOYBN, I1MR91_SOYBN, I1N0R6_SOYBN, I1NJB5_SOYBN, K7L3V0_SOYBN, K7LQ84_SOYBN, K7LTR2_SOYBN
Transmembrane protein TMEM64, and Nucleotide-sugar transporter: I1MR91_SOYBN, I1NJB5_SOYBN, K7L3V0_SOYBN, K7LQ84_SOYBN, K7LTR2_SOYBN
Mixed, incl. Cupin, and Seed oilbody biogenesis: C6SVY8_SOYBN, I1KVV7_SOYBN, I1LHP6_SOYBN, I1MTE2_SOYBN, K7K4G2_SOYBN
Mixed, incl. NAD catabolic process, and Recognition of pollen: GLYMA_U035100, A0A0R0FJI5, LOC100784606, LOC100785134, A0A0R0H3S8, A0A0R0H4D6, A0A0R0H8A8, A0A0R0J9Q7, LOC100796436, LOC100791711, C6T717_SOYBN, C6ZRU8_SOYBN, I1JA01_SOYBN, I1JU80_SOYBN, I1KDZ9_SOYBN, I1KEX1_SOYBN, I1KF87_SOYBN, I1KSQ5_SOYBN, I1L2G2_SOYBN, I1LUY0_SOYBN, BZIP82, I1M1L9_SOYBN, K7KDV0_SOYBN, K7KKQ7_SOYBN, K7KXZ8_SOYBN, K7KY01_SOYBN, K7LI67_SOYBN, K7LQI7_SOYBN, K7LVZ6_SOYBN, K7LYT1_SOYBN, K7M1M8_SOYBN, K7MA27_SOYBN, K7MBS2_SOYBN, K7MBT7_SOYBN, K7MER4_SOYBN, K7MK60_SOYBN, K7N399_SOYBN
Mixed, incl. HAD-superfamily hydrolase, subfamily IIID, and Recognition of pollen: GLYMA_U035100, A0A0R0FJI5, A0A0R0H3S8, A0A0R0H4D6, A0A0R0H8A8, LOC100791711, C6T717_SOYBN, C6ZRU8_SOYBN, I1JA01_SOYBN, I1JU80_SOYBN, I1KDZ9_SOYBN, I1KEX1_SOYBN, I1KF87_SOYBN, I1KSQ5_SOYBN, BZIP82, I1M1L9_SOYBN, K7KDV0_SOYBN, K7KKQ7_SOYBN, K7KXZ8_SOYBN, K7KY01_SOYBN, K7LVZ6_SOYBN, K7M1M8_SOYBN, K7MBS2_SOYBN, K7MBT7_SOYBN, K7MER4_SOYBN, K7MK60_SOYBN
Mixed, incl. HAD-superfamily hydrolase, subfamily IIID, and Recognition of pollen: GLYMA_U035100, A0A0R0H4D6, A0A0R0H8A8, LOC100791711, C6T717_SOYBN, C6ZRU8_SOYBN, I1KEX1_SOYBN, I1KF87_SOYBN, I1KSQ5_SOYBN, BZIP82, I1M1L9_SOYBN, K7KDV0_SOYBN, K7KKQ7_SOYBN, K7KXZ8_SOYBN, K7KY01_SOYBN, K7LVZ6_SOYBN, K7MBS2_SOYBN, K7MER4_SOYBN, K7MK60_SOYBN
Mixed, incl. Domain of unknown function DUF630, and Recognition of pollen: A0A0R0H4D6, A0A0R0H8A8, I1KEX1_SOYBN, I1KF87_SOYBN, BZIP82, K7KDV0_SOYBN, K7KKQ7_SOYBN, K7KXZ8_SOYBN, K7KY01_SOYBN, K7LVZ6_SOYBN, K7MBS2_SOYBN, K7MK60_SOYBN
Domain of unknown function DUF630, and Recognition of pollen: A0A0R0H4D6, A0A0R0H8A8, I1KF87_SOYBN, BZIP82, K7LVZ6_SOYBN, K7MBS2_SOYBN, K7MK60_SOYBN
